Organism: Amycolatopsis mediterranei S699, genome GCF_000220945.1 (Actinomycetota); 10 of 11 orthologous groups of one pathway present.

- IlvA, Threonine deaminase (COG1171; EC 4.3.1.19): RAM_RS08250 (WP_013223532.1, 418 aa), RAM_RS16705 (WP_014466949.1, 312 aa), RAM_RS29530 (WP_013227667.1, 317 aa), RAM_RS40790 (WP_013229835.1, 400 aa), RAM_RS43200 (WP_013230305.1, 316 aa)
  L-threonine = 2-oxobutanoate + NH4(+)
- IlvB, Acetolactate synthase large subunit (COG0028; EC 2.2.1.6): RAM_RS01725 (WP_071831721.1, 552 aa), RAM_RS08500 (WP_034284399.1, 630 aa), RAM_RS13210 (WP_013224491.1, 547 aa), RAM_RS15205 (WP_230468793.1, 541 aa), RAM_RS16635 (WP_013225166.1, 597 aa), RAM_RS22735 (WP_013226369.1, 577 aa), RAM_RS22945 (WP_014467136.1, 546 aa), RAM_RS25525 (WP_013226913.1, 641 aa), RAM_RS29455 (WP_013227653.1, 539 aa), RAM_RS33020 (WP_013228345.1, 597 aa), RAM_RS39585 (WP_265049884.1, 540 aa), RAM_RS39705 (WP_013229626.1, 520 aa), RAM_RS42980 (WP_013230262.1, 528 aa)
  2 pyruvate + H(+) = (2S)-2-acetolactate + CO2
- IlvH, Acetolactate synthase small subunit (COG0440; EC 2.2.1.6): RAM_RS08505 (WP_003080760.1, 168 aa)
  2 pyruvate + H(+) = (2S)-2-acetolactate + CO2
- IlvC, Ketol-acid reductoisomerase (COG0059; EC 1.1.1.86): RAM_RS08510 (WP_013223583.1, 337 aa)
  (1) (2R)-2,3-dihydroxy-3-methylbutanoate + NADP(+) = (2S)-2-acetolactate + NADPH + H(+). (2) (2R,3R)-2,3-dihydroxy-3-methylpentanoate + NADP(+) = (S)-2-ethyl-2-hydroxy-3-oxobutanoate + NADPH + H(+)
- IlvD, Dihydroxyacid dehydratase (COG0129; EC 4.2.1.9): RAM_RS08490 (WP_013223580.1, 614 aa), RAM_RS11855 (WP_034284323.1, 629 aa), RAM_RS26095 (WP_013227023.1, 588 aa), RAM_RS35165 (WP_013228759.1, 570 aa), RAM_RS37790 (WP_013229259.1, 563 aa)
  (2R)-2,3-dihydroxy-3-methylbutanoate = 3-methyl-2-oxobutanoate + H2O
- LeuA, Isopropylmalate synthase (COG0119; EC 2.3.3.13): RAM_RS04940 (WP_013222886.1, 308 aa), RAM_RS07385 (WP_013223361.1, 311 aa), RAM_RS08560 (WP_013223593.1, 534 aa), RAM_RS21205 (WP_013226067.1, 351 aa), RAM_RS44740 (WP_034285511.1, 587 aa)
  3-methyl-2-oxobutanoate + acetyl-CoA + H2O = (2S)-2-isopropylmalate + CoA + H(+)
- LeuC, 3-isopropylmalate dehydratase large subunit (COG0065; EC 4.2.1.33): RAM_RS08700 (WP_013223619.1, 477 aa)
  (2R,3S)-3-isopropylmalate = (2S)-2-isopropylmalate
- LeuD, 3-isopropylmalate dehydratase small subunit (COG0066; EC 4.2.1.33): RAM_RS08705 (WP_013223620.1, 200 aa)
  (2R,3S)-3-isopropylmalate = (2S)-2-isopropylmalate
- IlvE, Branched-chain amino acid aminotransferase (COG0115; EC 2.6.1.42): RAM_RS11020 (WP_034284299.1, 367 aa), RAM_RS23850 (WP_013226587.1, 368 aa), RAM_RS45405 (WP_013230727.1, 282 aa)
  L-leucine + 2-oxoglutarate = 4-methyl-2-oxopentanoate + L-glutamate
- AspB, Alanine aminotransferase (COG0436; EC 2.6.1.2): RAM_RS02145 (WP_013222355.1, 388 aa), RAM_RS05200 (WP_013222936.1, 363 aa), RAM_RS45705 (WP_013230787.1, 393 aa)
  L-alanine + 2-oxoglutarate = pyruvate + L-glutamate
Not found in this genome: TyrB (COG1448)

Pathway or system: Isoleucine, leucine, valine biosynthesis.
